MapMan bin: Protein translocation > endoplasmic reticulum > co-translational insertion system > SRP (signal recognition particle) complex > component SRP9
Species: Secale cereale
Database: MapMan bin assignment (PLAZA 5.0)
Identifier: 23.3.1.1.3
Parent bin: Protein translocation > endoplasmic reticulum > co-translational insertion system > SRP (signal recognition particle) complex

Genes assigned to this bin (2):
- GWHGASIY014822
- GWHGASIY020672
